EMBL GEMs Pseudoalteromonas shioyasakiensis JCM 18891: Transport, Outer Membrane
Organism: Pseudoalteromonas shioyasakiensis JCM 18891
30 reactions and 13 genes.
The model file names no subsystems; reactions are grouped by the subsystem or pathway that their identifiers have in BiGG, VMH, KEGG or MetaCyc, so a group may be only a fragment of its pathway.

1. 3,4DHBZt2
   3,4-Dihydroxybenzoate [extracellular space] <=> 3,4-Dihydroxybenzoate [periplasm]
   Genes: PASHI_RS08100 [WP_062565216_1]

2. 3OXOADPt LPAREN ex RPAREN
   3-Oxoadipate [extracellular space] <=> 3-Oxoadipate [periplasm]

3. 4-Hydroxybenzoate transport (extracellular)
   4-Hydroxybenzoate [extracellular space] <=> 4-Hydroxybenzoate [periplasm]
   Genes: PASHI_RS01405 [WP_062564340_1] or pdsO [WP_062564868_1]

4. Arsenate transporter (extracellular to periplasm)
   Arsenate [extracellular space] <=> Arsenate [periplasm]
   Genes: PASHI_RS01405 [WP_062564340_1] or pdsO [WP_062564868_1]

5. Catechol transport via diffusion  extracellular to periplasm
   Catechol [extracellular space] <=> Catechol [periplasm]

6. Chloramphenicol transport via TolC system
   Chloramphenicol [periplasm] + H+ [periplasm] => H+ [cytosol] + Chloramphenicol [extracellular space]
   Genes: PASHI_RS10165 [WP_062565505_1] and PASHI_RS10170 [WP_062565506_1] and tolC [WP_062566126_1]

7. Fatty acid (dodecanoate) transport via facilitated irreversible diffusion (extracellular to periplasm)
   Dodecanoate (n-C12:0) [extracellular space] => Dodecanoate (n-C12:0) [periplasm]
   Genes: PASHI_RS14235 [WP_054562718_1]

8. Doxorubicin transport via TolC system
   Doxorubicin [periplasm] + H+ [periplasm] => H+ [cytosol] + Doxorubicin [extracellular space]
   Genes: PASHI_RS10165 [WP_062565505_1] and PASHI_RS10170 [WP_062565506_1] and tolC [WP_062566126_1]

9. Fe-enterobactin transport via ton system (extracellular)
   Fe-enterobactin [extracellular space] + H+ [periplasm] => H+ [cytosol] + Fe-enterobactin [periplasm]
   Genes: (PASHI_RS10800 [WP_054552071_1] and tolQ [WP_054561288_1] and tolR [WP_054561289_1]) or (tolQ [WP_054561288_1] and tolR [WP_054561289_1] and PASHI_RS10425 [WP_062565544_1] and PASHI_RS15455 [WP_062566250_1])

10. Ferrioxamine B fe transport via diffusion extracellular to periplasm
   Ferrioxamine-B-fe [extracellular space] <=> Ferrioxamine-B-fe [periplasm]

11. Fusidic acid transport via TolC system
   Fusidic acid [periplasm] + H+ [periplasm] => H+ [cytosol] + Fusidic acid [extracellular space]
   Genes: PASHI_RS10165 [WP_062565505_1] and PASHI_RS10170 [WP_062565506_1] and tolC [WP_062566126_1]

12. Guanine transport via diffusion (extracellular to periplasm)
   Guanine [extracellular space] <=> Guanine [periplasm]
   Genes: PASHI_RS01405 [WP_062564340_1] or pdsO [WP_062564868_1]

13. Hexadecanoate transport via facilitated irreversible diffusion (extracellular to periplasm)
   Hexadecanoate (n-C16:0) [extracellular space] => Hexadecanoate (n-C16:0) [periplasm]
   Genes: PASHI_RS14235 [WP_054562718_1]

14. Hexadecenoate transport via facilitated irreversible diffusion (extracellular to periplasm)
   Hexadecenoate (n-C16:1) [extracellular space] => Hexadecenoate (n-C16:1) [periplasm]
   Genes: PASHI_RS14235 [WP_054562718_1]

15. 4-hydroxyphenylacetate transport via diffusion (extracellular to periplasm)
   4-Hydroxyphenylacetate [extracellular space] <=> 4-Hydroxyphenylacetate [periplasm]
   Genes: PASHI_RS11690 [WP_062565733_1]

16. Isobutyrate transport via diffusion (extracellular to periplasm)
   Isobutyrate [extracellular space] <=> Isobutyrate [periplasm]
   Genes: PASHI_RS01405 [WP_062564340_1] or pdsO [WP_062564868_1]

17. Inosine transport via diffusion (extracellular to periplasm)
   Inosine [extracellular space] <=> Inosine [periplasm]

18. KDO(2)-lipid IV A transport via vector (periplasm to extracellular)
   KDO(2)-lipid IV(A) [periplasm] => KDO(2)-lipid IV(A) [extracellular space]

19. Minocycline transport via TolC system
   H+ [periplasm] + Minocycline [periplasm] => H+ [cytosol] + Minocycline [extracellular space]
   Genes: PASHI_RS10165 [WP_062565505_1] and PASHI_RS10170 [WP_062565506_1] and tolC [WP_062566126_1]

20. Octadecanoate transport via facilitated irreversible diffusion (extracellular to periplasm)
   Octadecanoate (n-C18:0) [extracellular space] => Octadecanoate (n-C18:0) [periplasm]
   Genes: PASHI_RS14235 [WP_054562718_1]

21. Octadecenoate (n-C18:1) transport via facilitated irreversible diffusion (extracellular to periplasm)
   Octadecenoate (n-C18:1) [extracellular space] => Octadecenoate (n-C18:1) [periplasm]
   Genes: PASHI_RS14235 [WP_054562718_1]

22. Oxalate:Formate antiporter (extracellular to periplasm)
   Oxalate [extracellular space] <=> Oxalate [periplasm]
   Genes: PASHI_RS01405 [WP_062564340_1] or pdsO [WP_062564868_1]

23. Toluene  outer membrane porin transport
   Toluene [extracellular space] <=> Toluene [periplasm]
   Genes: PASHI_RS01405 [WP_062564340_1] or pdsO [WP_062564868_1]

24. Tetradecanoate transport via facilitated irreversible diffusion (extracellular to periplasm)
   Tetradecanoate (n-C14:0) [extracellular space] => Tetradecanoate (n-C14:0) [periplasm]
   Genes: PASHI_RS14235 [WP_054562718_1]

25. Tetradecenoate transport via facilitated irreversible diffusion (extracellular to periplasm)
   Tetradecenoate (n-C14:1) [extracellular space] => Tetradecenoate (n-C14:1) [periplasm]
   Genes: PASHI_RS14235 [WP_054562718_1]

26. Tetracycline transport via TolC system
   H+ [periplasm] + Tetracycline [periplasm] => H+ [cytosol] + Tetracycline [extracellular space]
   Genes: PASHI_RS10165 [WP_062565505_1] and PASHI_RS10170 [WP_062565506_1] and tolC [WP_062566126_1]

27. Novobiocin transport via diffusion (extracellular to periplasm)
   Novobiocin [extracellular space] <=> Novobiocin [periplasm]
   Genes: none (spontaneous)

28. Novobiocin transport via TolC system
   H+ [periplasm] + Novobiocin [periplasm] => H+ [cytosol] + Novobiocin [extracellular space]
   Genes: PASHI_RS10165 [WP_062565505_1] and PASHI_RS10170 [WP_062565506_1] and tolC [WP_062566126_1]

29. Rifampin transport via diffusion (extracellular to periplasm)
   Rifampin [extracellular space] <=> Rifampin [periplasm]
   Genes: none (spontaneous)

30. Rifampin transport via TolC system
   H+ [periplasm] + Rifampin [periplasm] => H+ [cytosol] + Rifampin [extracellular space]
   Genes: PASHI_RS10165 [WP_062565505_1] and PASHI_RS10170 [WP_062565506_1] and tolC [WP_062566126_1]

Genes: PASHI_RS08100, PASHI_RS01405, pdsO, PASHI_RS10165, PASHI_RS10170, tolC, PASHI_RS14235, PASHI_RS10800, tolQ, tolR, PASHI_RS10425, PASHI_RS15455, PASHI_RS11690